Organism: Diacronema lutheri. Proteins placed by automatic annotation (unreviewed entries).

Other members. Genes: KFE25_009212 (A0A8J5XXD3)

Pathway: UMP biosynthesis via salvage pathway (pyrimidine metabolism) in Diacronema lutheri.
